Organism: Beta vulgaris subsp. vulgaris
Source: MapMan bin assignment (MapMan store resource 534)

Genes assigned to this bin (1):
- bv_001370_wxdy

MapMan bin: External stimuli response > pathogen > effector-triggered immunity (ETI) network > RIN4-RPM1 immune signalling > protein kinase (RIPK) targeted to RIN4
Identifier: 26.9.2.2.3
Parent bin: External stimuli response > pathogen > effector-triggered immunity (ETI) network > RIN4-RPM1 immune signalling
